NRXN1 deletion syndrome
Organism: Gallus gallus. WikiPathways WP5398.
This pathway was inferred from Homo sapiens pathway WP5398.gpml (WP5398_r134435) with a 83.0% conversion rate.
Classified as: disease pathway; autism spectrum disorder; paranoid schizophrenia; schizophrenia pathway

Mutations or loss of the NRXN1 gene, located on chromosome 2, is associated with severe brain disorders, autism, schizophrenia, and developmental delay. NRXN1 binds to neurolignins bridging the synaptic cleft. Alternatively spliced NRXN1 and NRXN3 influence the expression of NMDA and AMPA receptors.

Interactions (the order is not curated; it follows the arrows of the diagram):
1. hsa-mir-196a-2 -| NRXN1 (PMID 34158819)
2. NRXN1 binds NLGN1 (PMID 14522992, 8576240)
3. NRXN1 binds NLGN4Y (PMID 8576240)
4. NRXN1 binds NLGN2 (PMID 8576240)
5. NRXN1 binds NLGN3 (PMID 8576240)
6. NRXN1 stimulates NMDA receptor (GRIN3B, GRIN2C, GRIN2B, GRIN1, GRIN3A, GRIN2A, GRIN2D) (PMID 36205393)
7. NRXN1 -| AMPA receptor (GRIA4, GRIA1, GRIA2, GRIA3) (PMID 36205393)
8. NLGN1 binds DLG4 (PMID 9278515)

Genes and proteins (15): GRIN3B, GRIN2C, NLGN4Y, GRIN2B, GRIN1, NRXN1, NLGN2, GRIA4, GRIN3A, GRIN2A, GRIA1, NLGN1, NLGN3, GRIA2, GRIA3

Diagram labels: Alternatively spliced Nrxn1SS4+
References:
- Ichtchenko K et al. (1996) Structures, alternative splicing, and neurexin binding of multiple neuroligins. J Biol Chem. PMID 8576240
- Dai J et al. (2022) Distinct neurexin-cerebellin complexes control AMPA- and NMDA-receptor responses in a circuit-dependent manner. Elife. PMID 36205393
- Irie M et al. (1997) Binding of neuroligins to PSD-95. Science. PMID 9278515
- Comoletti D et al. (2003) Characterization of the interaction of a recombinant soluble neuroligin-1 with neurexin-1beta. J Biol Chem. PMID 14522992
- Fan Y et al. (2021) miR-196a-2 Promotes Malignant Progression of Thyroid Carcinoma by Targeting NRXN1. Comput Math Methods Med. PMID 34158819